Pathway: Dilated cardiomyopathy - Zalophus californianus (California sea lion)
KEGG pathway zca05414
Organism: Zalophus californianus (California sea lion) (Eukaryotes > Animals > Mammals > Carnivora)
The steps and any description are KEGG's general ones. This genome's genes are matched to them by orthology.
Class: Human Diseases > Cardiovascular disease

## Interactions and regulation (reference wiring, genes placed by orthology)
* Key: -> activation, -| inhibition, => induced expression, =| repressed expression, --- binding, -+- dissociation, ..> indirect effect, -/- lost interaction, ... state change.
* LAMA1/LAMA2 --- DAG1
* DAG1 --- DAG1
* DAG1 --- DMD; the complex of SGCD + SGCG/SGCZ + SGCB + SGCA/SGCE
* DMD --- ACTB/ACTG1
* the complex of ITGA1 group (ITGA1, ITGA2, ITGA2B, ITGA3, ITGA4, ITGA5, ITGA6, ITGA7, ITGA8, ITGA9, ITGA10, ITGA11, ITGAV) + ITGB1 group (ITGB1, ITGB3, ITGB4, ITGB5, ITGB6, ITGB7, ITGB8) --- ACTB/ACTG1
* SSPN --- the complex of SGCD + SGCG/SGCZ + SGCB + SGCA/SGCE
* CAV3 --- NOS1
* NOS1 --- the complex of SNTA1/SNTB1/SNTB2 + DTNA + DMD
* ADRB1 -> GNAS/113936968 [GNAS]
* GNAS/113936968 [GNAS] -> ADCY1 group (ADCY1, ADCY2, ADCY3, ADCY4, ADCY5, ADCY6, ADCY7, ADCY8, ADCY9)
* ADCY1 group -> 3',5'-Cyclic AMP
* 3',5'-Cyclic AMP -> PRKACA/PRKACB
* PRKACA/PRKACB -> CACNA1C group (CACNA1C, CACNA1D, CACNA1F, CACNA1S, CACNB1, CACNB2, CACNB3, CACNB4, CACNA2D1, CACNA2D2, CACNA2D3, CACNA2D4, CACNG1, CACNG2, CACNG3, CACNG4, CACNG5, CACNG6, CACNG7, CACNG8); RYR2 (phosphorylation)
* PRKACA/PRKACB -| PLN (phosphorylation)
* PLN -| ATP2A2/ATP2A1/ATP2A3
* TNNC1 --- 113932955 [TNNT2]
* 113932955 [TNNT2] --- TPM1 group (TPM1, TPM2, TPM3, TPM4, 113925838 [TPM3])
* ACTC1 --- TPM1 group; 113909648 [MYH6_7]
* 113909648 [MYH6_7] --- MYL3; MYL2
* MYBPC3 --- 113909648 [MYH6_7]

## Genes
* TNF (113927740): tumor necrosis factor [K03156]
* ADRB1 (113923428): adrenergic receptor beta-1 [K04141]
* PRKACA (113916866): cAMP-dependent protein kinase catalytic subunit alpha isoform X1 [K04345; EC 2.7.11.11]
* PRKACB (113931821): LOW QUALITY PROTEIN: cAMP-dependent protein kinase catalytic subunit beta [K04345; EC 2.7.11.11]
* GNAS (113936966): guanine nucleotide-binding protein G(s) subunit alpha isoforms XLas isoform X1 [K04632]
* 113936968: guanine nucleotide-binding protein G(s) subunit alpha [K04632]
* CACNA1C (113921757): LOW QUALITY PROTEIN: voltage-dependent L-type calcium channel subunit alpha-1C [K04850]
* CACNA1D (113916795): voltage-dependent L-type calcium channel subunit alpha-1D isoform X2 [K04851]
* CACNA1F (113931031): voltage-dependent L-type calcium channel subunit alpha-1F isoform X1 [K04853]
* CACNA1S (113932406): voltage-dependent L-type calcium channel subunit alpha-1S [K04857]
* CACNA2D1 (113911321): voltage-dependent calcium channel subunit alpha-2/delta-1 isoform X1 [K04858]
* CACNA2D2 (113916580): voltage-dependent calcium channel subunit alpha-2/delta-2 isoform X1 [K04859]
* CACNA2D3 (113918427): voltage-dependent calcium channel subunit alpha-2/delta-3 isoform X1 [K04860]
* CACNA2D4 (113922256): voltage-dependent calcium channel subunit alpha-2/delta-4 [K04861]
* CACNB1 (113939636): voltage-dependent L-type calcium channel subunit beta-1 isoform X1 [K04862]
* CACNB2 (113922200): voltage-dependent L-type calcium channel subunit beta-2 isoform X1 [K04863]
* CACNB3 (113921962): voltage-dependent L-type calcium channel subunit beta-3 isoform X1 [K04864]
* CACNB4 (113920171): voltage-dependent L-type calcium channel subunit beta-4 isoform X1 [K04865]
* CACNG1 (113939006): voltage-dependent calcium channel gamma-1 subunit [K04866]
* CACNG2 (113923160): voltage-dependent calcium channel gamma-2 subunit [K04867]
* CACNG3 (113932876): voltage-dependent calcium channel gamma-3 subunit [K04868]
* CACNG4 (113908308): voltage-dependent calcium channel gamma-4 subunit [K04869]
* CACNG5 (113938968): voltage-dependent calcium channel gamma-5 subunit [K04870]
* CACNG6 (113935871): voltage-dependent calcium channel gamma-6 subunit isoform X1 [K04871]
* CACNG7 (113935864): voltage-dependent calcium channel gamma-7 subunit [K04872]
* CACNG8 (113936296): voltage-dependent calcium channel gamma-8 subunit [K04873]
* RYR2 (113919323): LOW QUALITY PROTEIN: ryanodine receptor 2 [K04962]
* IGF1 (113922232): insulin-like growth factor I isoform X1 [K05459]
* LAMA1 (113913157): laminin subunit alpha-1 [K05637]
* LAMA2 (113927036): laminin subunit alpha-2 isoform X1 [K05637]
* ACTB (113932833): actin, cytoplasmic 1 [K05692]
* ACTG1 (113939792): actin, cytoplasmic 2 [K05692]
* ITGB1 (113921510): integrin beta-1 isoform X1 [K05719]
* SLC8A3 (113908565): solute carrier family 8 (sodium/calcium exchanger) [K05849]
* SLC8A2 (113936724): solute carrier family 8 (sodium/calcium exchanger) [K05849]
* SLC8A1 (113937189): solute carrier family 8 (sodium/calcium exchanger) [K05849]
* PLN (113927633): phospholamban [K05852]
* ATP2A2 (113912650): sarcoplasmic/endoplasmic reticulum calcium ATPase 2 [K05853; EC 7.2.2.10]
* ATP2A1 (113933138): sarcoplasmic/endoplasmic reticulum calcium ATPase 1 isoform X1 [K05853; EC 7.2.2.10]
* ATP2A3 (113939436): sarcoplasmic/endoplasmic reticulum calcium ATPase 3 isoform X1 [K05853; EC 7.2.2.10]
* TNNC1 (113917015): troponin C, slow skeletal and cardiac muscles [K05865]
* DAG1 (113917357): dystroglycan 1 [K06265]
* ITGA2B (113908302): integrin alpha-IIb [K06476]
* ITGA1 (113929600): integrin alpha-1 isoform X1 [K06480]
* ITGA2 (113928431): integrin alpha-2 [K06481]
* ITGA3 (113908138): integrin alpha-3 [K06482]
* ITGA4 (113919813): integrin alpha-4 isoform X1 [K06483]
* ITGA5 (113921869): integrin alpha-5 [K06484]
* ITGA6 (113919387): integrin alpha-6 isoform X1 [K06485]
* ITGAV (113919409): integrin alpha-V isoform X1 [K06487]
* ITGB3 (113939702): integrin beta-3 [K06493]
* ITGB4 (113907934): integrin beta-4 isoform X1 [K06525]
* ITGA7 (113922712): integrin alpha-7 isoform X1 [K06583]
* ITGA8 (113922626): integrin alpha-8 isoform X1 [K06584]
* ITGA9 (113916548): LOW QUALITY PROTEIN: integrin alpha-9 [K06585]
* ITGA10 (113914533): integrin alpha-10 isoform X1 [K06586]
* ITGA11 (113909595): integrin alpha-11 [K06587]
* ITGB5 (113916679): LOW QUALITY PROTEIN: integrin beta-5 [K06588]
* ITGB6 (113920658): integrin beta-6 isoform X1 [K06589]
* ITGB7 (113922348): integrin beta-7 isoform X1 [K06590]
* ITGB8 (113911235): integrin beta-8 isoform X1 [K06591]
* DES (113919650): desmin [K07610]
* ADCY1 (113911474): adenylate cyclase type 1 [K08041; EC 4.6.1.1]
* ADCY2 (113929853): adenylate cyclase type 2 [K08042; EC 4.6.1.1]
* ADCY3 (113937275): adenylate cyclase type 3 isoform X1 [K08043; EC 4.6.1.1]
* ADCY4 (113908984): adenylate cyclase type 4 isoform X1 [K08044; EC 4.6.1.1]
* ADCY5 (113917313): adenylate cyclase type 5 [K08045; EC 4.6.1.1]
* ADCY6 (113922228): adenylate cyclase type 6 isoform X1 [K08046; EC 4.6.1.1]
* ADCY7 (113935770): adenylate cyclase type 7 isoform X1 [K08047; EC 4.6.1.1]
* ADCY8 (113934371): adenylate cyclase type 8 isoform X1 [K08048; EC 4.6.1.1]
* ADCY9 (113932237): adenylate cyclase type 9 [K08049; EC 4.6.1.1]
* 113925838: tropomyosin 3 [K09290]
* TPM3 (113931949): tropomyosin 3 [K09290]
* AGT (113923905): angiotensinogen isoform X1 [K09821]
* MYL2 (113912842): myosin regulatory light chain 2, ventricular/cardiac muscle isoform [K10351]
* DMD (113930658): dystrophin [K10366]
* TPM1 (113908868): tropomyosin 1 [K10373]
* TPM2 (113934028): tropomyosin 2 [K10374]
* TPM4 (113916640): tropomyosin 4 [K10375]
* 113932955: troponin T, cardiac muscle [K12045]
* ACTC1 (113910477): actin, alpha cardiac muscle [K12314]
* SGCD (113929626): delta-sarcoglycan [K12563]
* SGCG (113920772): gamma-sarcoglycan [K12564]
* SGCA (113939713): alpha-sarcoglycan [K12565]
* SGCB (113925049): beta-sarcoglycan [K12566]
* TTN (113920341): LOW QUALITY PROTEIN: titin [K12567; EC 2.7.11.1]
* MYBPC3 (113915256): myosin-binding protein C, cardiac-type [K12568]
* EMD (113930755): emerin [K12569]
* LMNA (113932174): lamin [K12641]
* MYL3 (113917801): myosin light chain 3 [K12749]
* CAV3 (113917543): caveolin-3 [K12959]
* NOS1 (113913115): nitric oxide synthase, brain [K13240; EC 1.14.13.39]
* TGFB1 (113936424): transforming growth factor beta-1 proprotein isoform X1 [K13375]
* TGFB2 (113932123): transforming growth factor beta-2 proprotein isoform X1 [K13376]
* TGFB3 (113910186): transforming growth factor beta-3 proprotein isoform X1 [K13377]
* 113909648: myosin heavy chain 6/7 [K17751]
* SSPN (113921924): sarcospan [K22194]
* SNTA1 (113938610): alpha-syntrophin [K24063]
* SNTB1 (113933609): beta-syntrophin [K24064]
* SNTB2 (113935984): beta-syntrophin [K24064]
* DTNA (113912589): dystrobrevin alpha [K26998]
* SGCE (113911047): epsilon-sarcoglycan [K27061]
* SGCZ (113925924): zeta-sarcoglycan [K27062]
